Isopentenyl diphosphate biosynthesis via mevalonate pathway in Lactobacillus hominis DSM 23910 = CRBIP 24.179

Class: Isoprenoid biosynthesis. Proteins placed by automatic annotation (unreviewed entries).

Other members. Genes: BN55_05555 (I7KHZ7)
